Threonine biosynthesis in Amniculibacterium G2-70

Genome GCF_014353055.1 (Bacteroidota); 1 of 3 orthologous groups present.

- SrkA, Homoserine kinase (COG2334; EC 2.7.1.39): H9Q20_RS00215 (WP_262385546.1, 345 aa)
Not found in this genome: ThrB (COG0083), ThrC (COG0498)
